Organism: Pseudomonas spelaei. Proteins placed by automatic annotation (unreviewed entries).

Sub-pathway: L-leucine from 3-methyl-2-oxobutanoate
Step 1 of 4: 2-isopropylmalate synthase (EC 2.3.3.13). Genes: leuA (GNF76_03070, A0A6I3VY39)
  3-methyl-2-oxobutanoate + acetyl-CoA + H2O = (2S)-2-isopropylmalate + CoA + H(+) [RHEA:21524]
Step 2 of 4: 3-isopropylmalate dehydratase (EC 4.2.1.33). Genes: leuC (GNF76_26975, A0A6I3WB94), leuC (GNF76_25895, A0A6I3WC19), leuD (GNF76_26970, A0A6I3WLB6), leuD (GNF76_25890, A0A6I3WNB6)
  (2R,3S)-3-isopropylmalate = (2S)-2-isopropylmalate [RHEA:32287]
Step 3 of 4: 3-isopropylmalate dehydrogenase (EC 1.1.1.85). Genes: leuB (GNF76_25880, A0A6I3WJ09)
  (2R,3S)-3-isopropylmalate + NAD(+) = 4-methyl-2-oxopentanoate + CO2 + NADH [RHEA:32271]
Step 4 of 4: branched-chain-amino-acid transaminase (EC 2.6.1.42). Genes: GNF76_18550 (A0A6I3WIQ8)
  L-isoleucine + 2-oxoglutarate = (S)-3-methyl-2-oxopentanoate + L-glutamate [RHEA:24801]
  L-leucine + 2-oxoglutarate = 4-methyl-2-oxopentanoate + L-glutamate [RHEA:18321]
  L-valine + 2-oxoglutarate = 3-methyl-2-oxobutanoate + L-glutamate [RHEA:24813]

Pathway: L-leucine biosynthesis (amino-acid biosynthesis) in Pseudomonas spelaei.
